Organism: Virgibacillus indicus. Proteins placed by automatic annotation (unreviewed entries).

Sub-pathway: phenylpyruvate from prephenate
Step 1 of 1: prephenate dehydratase (EC 4.2.1.51). Genes: pheA (CIL03_01470, A0A265NDI5)
  prephenate + H(+) = 3-phenylpyruvate + CO2 + H2O [RHEA:21648]

Pathway: L-phenylalanine biosynthesis (amino-acid biosynthesis) in Virgibacillus indicus.
